MapMan bin: RNA processing > mRNA silencing > miRNA pathway > pri-miRNA recruitment factor (STV1)
Species: Malus domestica
Database: MapMan bin assignment (PLAZA 5.0)
Identifier: 16.9.2.3
Parent bin: RNA processing > mRNA silencing > miRNA pathway

Genes assigned to this bin (4):
MD00G1145600, MD04G1065300, MD12G1100700, MD14G1094900
